Methylmalonate Semialdehyde Dehydrogenase Deficiency (SMP0120743, PW122004)

Organism: Rattus norvegicus
Category: Metabolite Pathway / Disease

Description
Methylmalonate Semialdehyde Dehydrogenase Deficiency (MMSDH Deficiency; Aldehyde Dehydrogenase 6 Family, Member A1; ALDH6A1 Deficiency)is caused by a defect in methylmalonate semialdehyde dehydrogenase, which catalyzes the irreversible oxidative decarboxylation of malonate and methylmalonate semialdehydes to acetyl- and propionyl-CoA, respectively. A defect in methylmalonate semialdehyde dehydrogenase causes accumulation of 3-Aminoisobutyric acid, 3-Hydroxyisobutyric acid, 3-hydroxypropionic acid, beta-Alanine, lactate, and methylmalonic acid in urine. Symptoms inclue failure to thrive, large liver, mental and motor retardation and vomiting.

Steps
1. Oxoglutaric acid + L-Valine => α-Ketoisovaleric acid + L-Glutamic acid; catalysed by Branched-chain-amino-acid aminotransferase, cytosolic (Bcat1); EC 2.6.1.42; in Cytosol
2. Oxoglutaric acid + L-Leucine => Ketoleucine + L-Glutamic acid; catalysed by Branched-chain-amino-acid aminotransferase, cytosolic (Bcat1); EC 2.6.1.42; in Cytosol
3. Oxoglutaric acid + L-Isoleucine => 3-Methyl-2-oxovaleric acid + L-Glutamic acid; catalysed by Branched-chain-amino-acid aminotransferase, cytosolic (Bcat1); EC 2.6.1.42; in Cytosol
4. 3-Hydroxyisovaleryl-CoA => Water + 3-Methylcrotonyl-CoA; catalysed by Enoyl-CoA hydratase, mitochondrial (Echs1); EC 4.2.1.17; in Mitochondrion
5. Oxoglutaric acid + (S)-beta-Aminoisobutyric acid <=> L-Glutamic acid + (S)-Methylmalonic acid semialdehyde; catalysed by 4-aminobutyrate aminotransferase, mitochondrial (Abat); in Mitochondrion
6. NAD + Water + (S)-Methylmalonic acid semialdehyde + Coenzyme A => Propionyl-CoA + Hydrogen carbonate + NADH; catalysed by Methylmalonate-semialdehyde dehydrogenase [acylating], mitochondrial (Aldh6a1); in Mitochondrion
7. Adenosine triphosphate + 3-Methylcrotonyl-CoA + Hydrogen carbonate => 3-Methylglutaconyl-CoA + Adenosine diphosphate; catalysed by Methylcrotonoyl-CoA carboxylase subunit alpha, mitochondrial (Mccc1), Methylcrotonoyl-CoA carboxylase beta chain, mitochondrial (Mccc2); EC 6.4.1.4; in Cytosol
8. Water + 3-Methylglutaconyl-CoA => 3-Hydroxy-3-methylglutaryl-CoA; catalysed by Methylglutaconyl-CoA hydratase, mitochondrial (Auh); EC 4.2.1.18; in Mitochondrion
9. 3-Hydroxy-3-methylglutaryl-CoA => Acetyl-CoA; catalysed by Hydroxymethylglutaryl-CoA lyase, mitochondrial (Hmgcl); EC 4.1.3.4; in Mitochondrion
10. 2 Acetyl-CoA => Acetoacetyl-CoA + Coenzyme A; catalysed by Acetyl-CoA acetyltransferase, mitochondrial (Acat1); EC 2.3.1.9; in Mitochondrion
11. Acetoacetyl-CoA + Water + Acetyl-CoA => Coenzyme A + 3-Hydroxy-3-methylglutaryl-CoA; catalysed by Hydroxymethylglutaryl-CoA synthase, mitochondrial (Hmgcs2); EC 2.3.3.10; in Mitochondrion
12. 3-Hydroxy-3-methylglutaryl-CoA => Acetoacetic acid; catalysed by Hydroxymethylglutaryl-CoA lyase, mitochondrial (Hmgcl); EC 4.1.3.4; in Mitochondrial Matrix
13. Adenosine triphosphate + Propionyl-CoA + Hydrogen carbonate => S-Methylmalonyl-CoA + Adenosine diphosphate + Phosphate; catalysed by Propionyl-CoA carboxylase alpha chain, mitochondrial (Pcca), Propionyl-CoA carboxylase beta chain, mitochondrial (Pccb); EC 6.4.1.3; in Mitochondrion
14. S-Methylmalonyl-CoA => R-Methylmalonyl-CoA; catalysed by Methylmalonyl CoA epimerase (Mcee); EC 5.1.99.1; in Mitochondrion
15. R-Methylmalonyl-CoA => Succinyl-CoA; catalysed by Methylmalonyl-CoA mutase, mitochondrial (Mut); EC 5.4.99.2; in Mitochondrion
16. Succinyl-CoA + Acetoacetic acid => Acetoacetyl-CoA + Succinic acid; catalysed by Succinyl-CoA:3-ketoacid coenzyme A transferase 1, mitochondrial (Oxct1); EC 2.8.3.5; in Mitochondrion
17. Water + (S)-Methylmalonic acid semialdehyde + Oxygen => Methylmalonic acid + Hydrogen peroxide; catalysed by Aldehyde oxidase 1 (Aox1); in Mitochondrion
18. Methylmalonic acid => R-Methylmalonyl-CoA; in Mitochondrion
19. NAD + Water + (S)-Methylmalonic acid semialdehyde => Methylmalonic acid + NADH; catalysed by Aldehyde dehydrogenase, mitochondrial (Aldh2); EC 1.2.1.3; in Mitochondrion
20. 3-Methyl-2-oxovaleric acid + Thiamine pyrophosphate => Carbon dioxide + 2-Methyl-1-hydroxypropyl-ThPP; catalysed by 2-oxoisovalerate dehydrogenase (Bckdha, Bckdhb); EC 1.2.4.4; in Mitochondrion
21. 2-Methyl-1-hydroxypropyl-ThPP => S-(2-Methylpropionyl)-dihydrolipoamide-E; catalysed by 2-oxoisovalerate dehydrogenase subunit alpha, mitochondrial (Bckdha), 2-oxoisovalerate dehydrogenase subunit beta, mitochondrial (Bckdhb); EC 1.2.4.4; in Mitochondrial Matrix
22. Coenzyme A + S-(2-Methylpropionyl)-dihydrolipoamide-E => Isobutyryl-CoA + Dihydrolipoamide; catalysed by Dihydrolipoyllysine-residue acetyltransferase component of pyruvate dehydrogenase complex, mitochondrial (Dlat); EC 2.3.1.168; in Mitochondrion
23. Dihydrolipoamide [Mitochondrion] + NAD [Mitochondrion] => Lipoamide [Mitochondrion] + NADH [Mitochondrial Matrix] + Hydrogen Ion [Mitochondrion]; catalysed by Dihydrolipoyl dehydrogenase E3 (Dld) in Mitochondrial Matrix; EC 1.8.1.4
24. Lipoamide + 2-Methyl-1-hydroxypropyl-ThPP => Thiamine pyrophosphate + S-(2-Methylbutanoyl)-dihydrolipoamide; catalysed by 2-oxoisovalerate dehydrogenase subunit alpha, mitochondrial (Bckdha), 2-oxoisovalerate dehydrogenase subunit beta, mitochondrial (Bckdhb); EC 1.2.4.4; in Cytosol
25. Ketoleucine + Thiamine pyrophosphate => Carbon dioxide + 3-Methyl-1-hydroxybutyl-ThPP; catalysed by 2-oxoisovalerate dehydrogenase (Bckdha, Bckdhb); EC 1.2.4.4; in Mitochondrion
26. 3-Methyl-1-hydroxybutyl-ThPP + Lipoamide => S-(3-Methylbutanoyl)-dihydrolipoamide-E; catalysed by 2-oxoisovalerate dehydrogenase subunit alpha, mitochondrial (Bckdha), 2-oxoisovalerate dehydrogenase subunit beta, mitochondrial (Bckdhb); EC 1.2.4.4; in Mitochondrial Matrix
27. S-(3-Methylbutanoyl)-dihydrolipoamide-E + Coenzyme A => Isovaleryl-CoA + Dihydrolipoamide; catalysed by Dihydrolipoyllysine-residue acetyltransferase component of pyruvate dehydrogenase complex, mitochondrial (Dlat); EC 2.3.1.168; in Mitochondrion
28. electron-transfer flavoprotein + Isovaleryl-CoA => Reduced electron-transfer flavoprotein + 3-Methylcrotonyl-CoA; catalysed by Isovaleryl-CoA dehydrogenase, mitochondrial (Ivd); EC 1.3.8.4; in Mitochondrion
29. electron-transfer flavoprotein + Isovaleryl-CoA <=> Reduced electron-transfer flavoprotein + 3-Methylcrotonyl-CoA; catalysed by Medium-chain specific acyl-CoA dehydrogenase, mitochondrial (Acadm); EC 1.3.8.7; in Mitochondrion
30. 3-Methyl-1-hydroxybutyl-ThPP + 2-Methyl-1-hydroxypropyl-ThPP => Thiamine pyrophosphate; catalysed by 2-oxoisovalerate dehydrogenase subunit beta, mitochondrial (Bckdhb), 2-oxoisovalerate dehydrogenase subunit alpha, mitochondrial (Bckdha); EC 1.2.4.4; in Mitochondrial Matrix
31. α-Ketoisovaleric acid + Thiamine pyrophosphate => Carbon dioxide + 2-Methyl-1-hydroxypropyl-ThPP; catalysed by 2-oxoisovalerate dehydrogenase (Bckdha, Bckdhb); EC 1.2.4.4; in Cytosol
32. Coenzyme A + S-(2-Methylbutanoyl)-dihydrolipoamide => 2-Methylbutyryl-CoA + Dihydrolipoamide; catalysed by Dihydrolipoyllysine-residue acetyltransferase component of pyruvate dehydrogenase complex, mitochondrial (Dlat); EC 2.3.1.168; in Mitochondrion
33. 2-Methylbutyryl-CoA + electron-transfer flavoprotein <=> Tiglyl-CoA + Reduced electron-transfer flavoprotein; catalysed by Medium-chain specific acyl-CoA dehydrogenase, mitochondrial (Acadm); EC 1.3.8.7; in Mitochondrion
34. Water + Tiglyl-CoA => 2-Methyl-3-hydroxybutyryl-CoA; catalysed by Enoyl-CoA hydratase, mitochondrial (Echs1); EC 4.2.1.17; in Mitochondrion
35. NAD + 2-Methyl-3-hydroxybutyryl-CoA <=> 2-Methylacetoacetyl-CoA + NADH; catalysed by 3-hydroxyacyl-CoA dehydrogenase type-2 (Hsd17b10); in Mitochondrion
36. Coenzyme A + 2-Methylacetoacetyl-CoA => Propionyl-CoA + Acetyl-CoA; catalysed by 3-ketoacyl-CoA thiolase, mitochondrial (Acaa2); EC 2.3.1.16; in Mitochondrion
37. 2-Methylbutyryl-CoA + electron-transfer flavoprotein => Tiglyl-CoA + Reduced electron-transfer flavoprotein; catalysed by Short-chain specific acyl-CoA dehydrogenase, mitochondrial (Acads), Short/branched chain specific acyl-CoA dehydrogenase, mitochondrial (Acadsb); EC 1.3.8.1; in Mitochondrion
38. Lipoamide => S-(2-Methylpropionyl)-dihydrolipoamide-E; catalysed by 2-oxoisovalerate dehydrogenase subunit alpha, mitochondrial (Bckdha), 2-oxoisovalerate dehydrogenase subunit beta, mitochondrial (Bckdhb); EC 1.2.4.4; in Mitochondrial Matrix
39. Isobutyryl-CoA + electron-transfer flavoprotein => Reduced electron-transfer flavoprotein + Methacrylyl-CoA; catalysed by Short/branched chain specific acyl-CoA dehydrogenase, mitochondrial (Acadsb), Short-chain specific acyl-CoA dehydrogenase, mitochondrial (Acads); EC 1.3.8.1; in Mitochondrion
40. Water + Methacrylyl-CoA => (S)-3-Hydroxyisobutyryl-CoA; catalysed by Enoyl-CoA hydratase, mitochondrial (Echs1); EC 4.2.1.17; in Mitochondrion
41. Water + (S)-3-Hydroxyisobutyryl-CoA => Coenzyme A + (S)-3-Hydroxyisobutyric acid; catalysed by 3-hydroxyisobutyryl-CoA hydrolase, mitochondrial (Hibch); EC 3.1.2.4; in Mitochondrion
42. NAD + (S)-3-Hydroxyisobutyric acid => (S)-Methylmalonic acid semialdehyde + Hydrogen Ion + NADH; catalysed by 3-hydroxyisobutyrate dehydrogenase, mitochondrial (Hibadh), Enoyl-CoA hydratase, mitochondrial (Echs1); EC 1.1.1.31; in Mitochondrion
43. Isobutyryl-CoA + electron-transfer flavoprotein <=> Reduced electron-transfer flavoprotein + Methacrylyl-CoA; catalysed by Medium-chain specific acyl-CoA dehydrogenase, mitochondrial (Acadm); EC 1.3.8.7; in Mitochondrion

Linked pathways
Pyrimidine Metabolism (SMP0000046) via (S)-beta-Aminoisobutyric acid; Citric Acid Cycle (SMP0000057) via Acetyl-CoA, Succinyl-CoA; Propanoate Metabolism (SMP0000016) via Propionyl-CoA

Proteins
Medium-chain specific acyl-CoA dehydrogenase, mitochondrial (Acadm, P08503); Acetyl-CoA acetyltransferase, mitochondrial (Acat1, P17764); Short-chain specific acyl-CoA dehydrogenase, mitochondrial (Acads, P15651); Short/branched chain specific acyl-CoA dehydrogenase, mitochondrial (Acadsb, P70584); 2-oxoisovalerate dehydrogenase subunit beta, mitochondrial (Bckdhb, P35738); 2-oxoisovalerate dehydrogenase subunit alpha, mitochondrial (Bckdha, P11960); Enoyl-CoA hydratase, mitochondrial (Echs1, P14604); Branched-chain-amino-acid aminotransferase, cytosolic (Bcat1, P54690); Isovaleryl-CoA dehydrogenase, mitochondrial (Ivd, P12007); Methylcrotonoyl-CoA carboxylase subunit alpha, mitochondrial (Mccc1, Q5I0C3); Methylcrotonoyl-CoA carboxylase beta chain, mitochondrial (Mccc2, Q5XIT9); 3-ketoacyl-CoA thiolase, mitochondrial (Acaa2, P13437); 3-hydroxyisobutyryl-CoA hydrolase, mitochondrial (Hibch, Q5XIE6); 3-hydroxyisobutyrate dehydrogenase, mitochondrial (Hibadh, A1L107); Methylmalonate-semialdehyde dehydrogenase [acylating], mitochondrial (Aldh6a1, Q02253); Aldehyde dehydrogenase, mitochondrial (Aldh2, Q91ZD7); 3-hydroxyacyl-CoA dehydrogenase type-2 (Hsd17b10, Q9QYD4); Dihydrolipoyllysine-residue acetyltransferase component of pyruvate dehydrogenase complex, mitochondrial (Dlat, Q3B7V7); 4-aminobutyrate aminotransferase, mitochondrial (Abat, P50554); Dihydrolipoyl dehydrogenase, mitochondrial (Dld, Q6P6R2); Methylmalonyl CoA epimerase (Mcee, D4A197); Hydroxymethylglutaryl-CoA lyase, mitochondrial (Hmgcl, P97519); Propionyl-CoA carboxylase alpha chain, mitochondrial (Pcca, P14882); Propionyl-CoA carboxylase beta chain, mitochondrial (Pccb, P07633); Methylmalonyl CoA mutase (Mut, D3ZKG1); Aldehyde oxidase 1 (Aox1, Q9R240); Methylglutaconyl-CoA hydratase, mitochondrial (Auh, F1LU71); Hydroxymethylglutaryl-CoA synthase, mitochondrial (Hmgcs2, P22791); Succinyl-CoA:3-ketoacid coenzyme A transferase 1, mitochondrial (Oxct1, B2GV06)

Metabolites
(S)-3-Hydroxyisobutyric acid; (S)-3-Hydroxyisobutyryl-CoA; (S)-Methylmalonic acid semialdehyde; (S)-beta-Aminoisobutyric acid; 2-Methyl-1-hydroxypropyl-ThPP; 2-Methyl-3-hydroxybutyryl-CoA; 2-Methylacetoacetyl-CoA; 2-Methylbutyryl-CoA; 3-Hydroxy-3-methylglutaryl-CoA; 3-Hydroxyisovaleryl-CoA; 3-Methyl-1-hydroxybutyl-ThPP; 3-Methyl-2-oxovaleric acid; 3-Methylcrotonyl-CoA; 3-Methylglutaconyl-CoA; Acetoacetic acid; Acetoacetyl-CoA; Acetyl-CoA; Adenosine diphosphate; Adenosine triphosphate; Carbon dioxide; Coenzyme A; Dihydrolipoamide; Hydrogen Ion; Hydrogen carbonate; Hydrogen peroxide; Isobutyryl-CoA; Isovaleryl-CoA; Ketoleucine; L-Glutamic acid; L-Isoleucine; L-Leucine; L-Valine; Lipoamide; Methacrylyl-CoA; Methylmalonic acid; NAD; NADH; Oxoglutaric acid; Oxygen; Phosphate; Propionyl-CoA; R-Methylmalonyl-CoA; Reduced electron-transfer flavoprotein; S-(2-Methylbutanoyl)-dihydrolipoamide; S-(2-Methylpropionyl)-dihydrolipoamide-E; S-(3-Methylbutanoyl)-dihydrolipoamide-E; S-Methylmalonyl-CoA; Succinic acid; Succinyl-CoA; Thiamine pyrophosphate; Tiglyl-CoA; Water; electron-transfer flavoprotein; α-Ketoisovaleric acid

References
PMID 10947204, PMID 15057822, PMID 1390893, PMID 7841205, PMID 2822716, PMID 16396499, PMID 22673903, PMID 15489334, PMID 9425122